Organism: Solanum lycopersicum
Source: MapMan bin assignment (PLAZA 5.0)

UBP deubiquitinase activities (25):
- LOC101243726 (ubiquitin carboxyl-terminal hydrolase 25)
- LOC101245656 (ubiquitin carboxyl-terminal hydrolase 2-like)
- LOC101246751 (ubiquitin carboxyl-terminal hydrolase 5)
- LOC101247350 (ubiquitin carboxyl-terminal hydrolase 18)
- LOC101248777 (ubiquitin C-terminal hydrolase 12-like)
- LOC101250454 (ubiquitin carboxyl-terminal hydrolase 4)
- LOC101251658 (ubiquitin carboxyl-terminal hydrolase 6)
- LOC101255649 (ubiquitin C-terminal hydrolase 12)
- LOC101256108 (ubiquitin carboxyl-terminal hydrolase 15)
- LOC101257506 (ubiquitin carboxyl-terminal hydrolase 24-like)
- LOC101257631 (ubiquitin C-terminal hydrolase 13-like)
- LOC101257760 (ubiquitin carboxyl-terminal hydrolase 4)
- LOC101260074 (ubiquitin carboxyl-terminal hydrolase 9)
- LOC101262018 (ubiquitin carboxyl-terminal hydrolase 8)
- LOC101264762 (ubiquitin carboxyl-terminal hydrolase 2)
- LOC101264903 (ubiquitin carboxyl-terminal hydrolase 26)
- LOC101266236 (ubiquitin carboxyl-terminal hydrolase 23)
- LOC101266480 (ubiquitin carboxyl-terminal hydrolase 24-like)
- LOC101266987 (ubiquitin C-terminal hydrolase 12)
- LOC101268016 (ubiquitin C-terminal hydrolase 22)
- Solyc04g051410.4
- Solyc04g076210.3
- Solyc06g073820.3
- Solyc07g007640.3
- Solyc12g096430.1

OTU deubiquitinase activities (12):
- LOC101248175 (OVARIAN TUMOR DOMAIN-containing deubiquitinating enzyme 7)
- LOC101248409 (OVARIAN TUMOR DOMAIN-containing deubiquitinating enzyme 2)
- LOC101252879 (OVARIAN TUMOR DOMAIN-containing deubiquitinating enzyme 11-like)
- LOC101253195 (OVARIAN TUMOR DOMAIN-containing deubiquitinating enzyme 6)
- LOC101253373 (OVARIAN TUMOR DOMAIN-containing deubiquitinating enzyme 9)
- LOC101253803 (OVARIAN TUMOR DOMAIN-containing deubiquitinating enzyme 11-like)
- LOC101256027 (OVARIAN TUMOR DOMAIN-containing deubiquitinating enzyme 3)
- LOC101264788 (OVARIAN TUMOR DOMAIN-containing deubiquitinating enzyme 6)
- LOC101267016 (OVARIAN TUMOR DOMAIN-containing deubiquitinating enzyme 1)
- LOC101267440 (OVARIAN TUMOR DOMAIN-containing deubiquitinating enzyme 12)
- Solyc04g053080.4
- Solyc11g069810.3

UCH deubiquitinase activities (3):
LOC101250723, LOC101249374, LOC101268896

MapMan bin: Protein homeostasis > ubiquitin-proteasome system > ubiquitin-fold protein deconjugation > ubiquitin deconjugation
Identifier: 19.2.3.1
Parent bin: Protein homeostasis > ubiquitin-proteasome system > ubiquitin-fold protein deconjugation
Child terms with annotated genes: Protein homeostasis > ubiquitin-proteasome system > ubiquitin-fold protein deconjugation > ubiquitin deconjugation > UBP deubiquitinase activities (25); Protein homeostasis > ubiquitin-proteasome system > ubiquitin-fold protein deconjugation > ubiquitin deconjugation > OTU deubiquitinase activities (12); Protein homeostasis > ubiquitin-proteasome system > ubiquitin-fold protein deconjugation > ubiquitin deconjugation > UCH deubiquitinase activities (3)
